Galactose metabolism in Lichenibacterium minor

Class: Carbohydrate metabolism. Proteins placed by automatic annotation (unreviewed entries).

Member: UDP-glucose 4-epimerase (EC 5.1.3.2). Genes: galE (D3273_05095, A0A4Q2U9S7)
  UDP-alpha-D-glucose = UDP-alpha-D-galactose [RHEA:22168]
